EMBL GEMs Nitratireductor pacificus pht 3B: Transport
Organism: Nitratireductor pacificus pht 3B
63 reactions and 91 genes.
The model file names no subsystems; reactions are grouped by the subsystem or pathway that their identifiers have in BiGG, VMH, KEGG or MetaCyc, so a group may be only a fragment of its pathway.

- H+ [extracellular space] + 2-Phosphoglycolate [extracellular space] ⇌ 2-Phosphoglycolate [cytosol] + H+ [cytosol]. 2 Phosphoglycolate transport inout via proton symport, no gene assigned.
- 3'-AMP [extracellular space] + H+ [extracellular space] ⇌ H+ [cytosol] + 3'-AMP [cytosol]. 3  AMP transport inout via proton symport, no gene assigned.
- 3'-cmp [extracellular space] + H+ [extracellular space] ⇌ H+ [cytosol] + 3'-cmp [cytosol]. 3  CMP transport in via proton symport, no gene assigned.
- 3'-GMP [extracellular space] + H+ [extracellular space] ⇌ H+ [cytosol] + 3'-GMP [cytosol]. Guanosine 3  phsophate transport inout via proton symport, no gene assigned.
- 3'-UMP [extracellular space] + H+ [extracellular space] ⇌ H+ [cytosol] + 3'-UMP [cytosol]. 3  UMP transport in via proton symport, no gene assigned.
- ATP [cytosol] + H2O [cytosol] + L-Alanine [extracellular space] → ADP [cytosol] + L-Alanine [cytosol] + H+ [cytosol] + Phosphate [cytosol]. L-alanine transport via ABC system, encoded by WP_008593120.1 and WP_008593122.1 and WP_008593124.1 and WP_008593127.1 and WP_040678145.1.
- ATP [cytosol] + H2O [cytosol] + L-Arabinose [extracellular space] → ADP [cytosol] + L-Arabinose [cytosol] + H+ [cytosol] + Phosphate [cytosol]. L-arabinose transport via ABC system (EC 3.6.3.17), encoded by WP_008593843.1 and WP_008595749.1 and WP_086005956.1.
- ATP [cytosol] + H2O [cytosol] + L-Aspartate [extracellular space] → ADP [cytosol] + L-Aspartate [cytosol] + H+ [cytosol] + Phosphate [cytosol]. L-aspartate transport via ABC system (EC 3.6.3.21), encoded by WP_008597375.1 and WP_008597376.1 and WP_008597378.1 and WP_040677778.1.
- Calcium [cytosol] + H+ [extracellular space] ⇌ H+ [cytosol] + Calcium [extracellular space]. Calcium transport inout via proton antiporter, encoded by WP_008593877.1.
- Cadmium [cytosol] + H+ [extracellular space] + Potassium [extracellular space] → H+ [cytosol] + Potassium [cytosol] + Cadmium [extracellular space]. Cadminum transport out via antiport, no gene assigned.
- Citrate [extracellular space] + H+ [extracellular space] + Nickel [extracellular space] → Citrate [cytosol] + H+ [cytosol] + Nickel [cytosol]. Citrate transport in via Ni complex, no gene assigned.
- Cytosine [extracellular space] + H+ [extracellular space] → Cytosine [cytosol] + H+ [cytosol]. Cytosine transport in via proton symport, encoded by WP_008598213.1.
- ATP [cytosol] + Cu2+ [cytosol] + H2O [cytosol] → ADP [cytosol] + H+ [cytosol] + Phosphate [cytosol] + Cu2+ [extracellular space]. Copper export via ATPase (EC 3.6.3.4), encoded by WP_040677873.1.
- H+ [extracellular space] + Diacetyl [cytosol] → H+ [cytosol] + Diacetyl [extracellular space]. Diacetyl transport out via proton antiport, no gene assigned.
- H+ [extracellular space] + Dextrin [extracellular space] → H+ [cytosol] + Dextrin [cytosol]. Dextrin transport in via proton symport, no gene assigned.
- ATP [cytosol] + H2O [cytosol] + Cys-Gly [extracellular space] → ADP [cytosol] + Cys-Gly [cytosol] + H+ [cytosol] + Phosphate [cytosol]. Dipeptide transport via ABC system  cgly, encoded by WP_008593509.1 and WP_008595981.1 and WP_008596695.1 and WP_008596696.1.
- ATP [cytosol] + H2O [cytosol] + Fe2+ [extracellular space] → ADP [cytosol] + Fe2+ [cytosol] + H+ [cytosol] + Phosphate [cytosol]. Iron (II) transport via ABC system, encoded by WP_008597390.1 and WP_008597391.1.
- ATP [cytosol] + H2O [cytosol] + Fe3+ [extracellular space] → ADP [cytosol] + Fe3+ [cytosol] + H+ [cytosol] + Phosphate [cytosol]. Iron (III) transport via ABC system (EC 3.6.3.30), encoded by (WP_008597390.1 and WP_008597391.1) or (WP_008596366.1 and WP_008596367.1 and WP_008596368.1) or (WP_008596366.1 and WP_008596368.1 and WP_008597393.1) or (WP_008596367.1 and WP_008596368.1 and WP_008597394.1) or (WP_008596368.1 and WP_008597393.1 and WP_008597394.1).
- ATP [cytosol] + H2O [cytosol] + 2 Citrate [extracellular space] + Fe3+ [extracellular space] → ADP [cytosol] + 2 Citrate [cytosol] + Fe3+ [cytosol] + H+ [cytosol] + Phosphate [cytosol]. Iron  III  dicitrate transport via ABC system, encoded by WP_008595058.1 and WP_008595060.1 and WP_008595062.1.
- H+ [extracellular space] + Folate [extracellular space] ⇌ H+ [cytosol] + Folate [cytosol]. Folate transport via proton simport, no gene assigned.
- Phosphoenolpyruvate [cytosol] + D-Fructose [extracellular space] → D-Fructose 1-phosphate [cytosol] + Pyruvate [cytosol]. D-fructose transport via PEP:Pyr PTS, encoded by WP_008594771.1.
- Fumarate [cytosol] + H+ [extracellular space] → H+ [cytosol] + Fumarate [extracellular space]. FUMt3, no gene assigned.
- Phosphoenolpyruvate [cytosol] + Galactitol [extracellular space] → Galactitol 1-phosphate [cytosol] + Pyruvate [cytosol]. Galactitol transport via PEP:Pyr PTS, encoded by WP_008593811.1 and WP_008593813.1 and WP_008593815.1.
- ATP [cytosol] + H2O [cytosol] + D-Glucose [extracellular space] → ADP [cytosol] + D-Glucose [cytosol] + H+ [cytosol] + Phosphate [cytosol]. D-glucose transport via ABC system (EC 3.6.3.17), encoded by WP_008595755.1 and WP_008597761.1 and WP_008597762.1.
- ATP [cytosol] + H2O [cytosol] + L-Glutamine [extracellular space] → ADP [cytosol] + L-Glutamine [cytosol] + H+ [cytosol] + Phosphate [cytosol]. L-glutamine transport via ABC system (EC 3.6.3.21), encoded by WP_008597386.1 and WP_008597387.1 and WP_086005966.1.
- ATP [cytosol] + H2O [cytosol] + L-Glutamate [extracellular space] → ADP [cytosol] + L-Glutamate [cytosol] + H+ [cytosol] + Phosphate [cytosol]. L-glutamate transport via ABC system (EC 3.6.3.21), encoded by (WP_008596638.1 and WP_008597339.1) or (WP_008597375.1 and WP_008597376.1 and WP_008597378.1 and WP_040677778.1).
- L-Glutamate [extracellular space] + H+ [extracellular space] ⇌ L-Glutamate [cytosol] + H+ [cytosol]. L glutamate transport via proton symport  reversible, encoded by WP_040676486.1.
- L-Glutamate [extracellular space] + Sodium [extracellular space] → L-Glutamate [cytosol] + Sodium [cytosol]. Na+/glutamate symport, encoded by WP_040676486.1.
- ATP [cytosol] + H2O [cytosol] + Glycine [periplasm] → ADP [cytosol] + Glycine [cytosol] + H+ [cytosol] + Phosphate [cytosol]. Glycine transport via ABC system, encoded by (WP_008594269.1 and WP_008594271.1 and WP_008594273.1 and WP_040676631.1) or (WP_008597133.1 and WP_008597134.1 and WP_008597135.1 and WP_008597136.1 and WP_008597138.1).
- Glycine betaine [extracellular space] + H+ [extracellular space] ⇌ Glycine betaine [cytosol] + H+ [cytosol]. Glycine betaine transport via proton symport, reversible, encoded by WP_008595489.1.
- ATP [cytosol] + H2O [cytosol] + Glycerol 3-phosphate [extracellular space] → ADP [cytosol] + Glycerol 3-phosphate [cytosol] + H+ [cytosol] + Phosphate [cytosol]. Sn-Glycerol 3-phosphate transport via ABC system (EC 3.6.3.20), encoded by WP_008593551.1 and WP_008596409.1 and WP_040677316.1 and WP_040677319.1.
- H+ [periplasm] + Hexadecanoate (n-C16:0) [periplasm] → H+ [cytosol] + Hexadecanoate (n-C16:0) [cytosol]. Hexadecanoate transport via proton symport, encoded by WP_008597257.1.
- ATP [cytosol] + H2O [cytosol] + Hexanesulfonate [extracellular space] → ADP [cytosol] + H+ [cytosol] + Phosphate [cytosol] + Hexanesulfonate [cytosol]. Hexanesulfonate transport via ABC system, encoded by WP_008593481.1 and WP_008598693.1 and WP_040676539.1.
- Hg2+ [extracellular space] ⇌ Hg2+ [cytosol]. Mercury transport, no gene assigned.
- ATP [cytosol] + H2O [cytosol] + L-Isoleucine [extracellular space] → ADP [cytosol] + H+ [cytosol] + L-Isoleucine [cytosol] + Phosphate [cytosol]. L-isoleucine transport via ABC system, encoded by WP_008593120.1 and WP_008593122.1 and WP_008593124.1 and WP_008593127.1 and WP_040678145.1.
- H+ [extracellular space] + Myo-Inositol [extracellular space] ⇌ H+ [cytosol] + Myo-Inositol [cytosol]. Inositol transport in via proton symport, no gene assigned.
- ATP [cytosol] + H2O [cytosol] + L-Leucine [extracellular space] → ADP [cytosol] + H+ [cytosol] + L-Leucine [cytosol] + Phosphate [cytosol]. L-leucine transport via ABC system, encoded by WP_008593120.1 and WP_008593122.1 and WP_008593124.1 and WP_008593127.1 and WP_040678145.1.
- L-Lysine [cytosol] + H+ [extracellular space] → H+ [cytosol] + L-Lysine [extracellular space]. L lysine transport out via proton antiport reversible, encoded by WP_008597235.1.
- L-Lactate [cytosol] + Sodium [cytosol] + 2 H+ [extracellular space] + L-Malate [extracellular space] → 2 H+ [cytosol] + L-Malate [cytosol] + L-Lactate [extracellular space] + Sodium [extracellular space]. Malate HNa lactate antiporter, encoded by WP_008596015.1.
- ATP [cytosol] + H2O [cytosol] + Maltose [extracellular space] → ADP [cytosol] + H+ [cytosol] + Maltose [cytosol] + Phosphate [cytosol]. Maltose transport via ABC system (EC 3.6.3.19), encoded by (WP_008595755.1 and WP_008597761.1 and WP_008597762.1) or (WP_008597613.1 and WP_008597616.1 and WP_008597761.1).
- ATP [cytosol] + H2O [cytosol] + Maltoheptaose [extracellular space] → ADP [cytosol] + H+ [cytosol] + Maltoheptaose [cytosol] + Phosphate [cytosol]. MALTHPabc, encoded by WP_008595755.1 and WP_008597761.1 and WP_008597762.1.
- Magnesium [extracellular space] → Magnesium [cytosol]. Magnesium transport in/out via permease (no H+), encoded by WP_051011702.1.
- ATP [cytosol] + H2O [cytosol] + Methanesulfonate [extracellular space] → ADP [cytosol] + H+ [cytosol] + Methanesulfonate [cytosol] + Phosphate [cytosol]. Methanesulfonate transport via ABC system, encoded by WP_008593481.1 and WP_008598693.1 and WP_040676539.1.
- 4 H+ [cytosol] + Sodium [cytosol] + NADH [cytosol] + Ubiquinone-8 [cytosol] → NAD+ [cytosol] + Ubiquinol-8 [cytosol] + 3 H+ [periplasm] + Sodium [periplasm]. NADH: quinone oxidoreductas, NQR-type, encoded by WP_008598166.1 and WP_008598167.1 and WP_008598168.1 and WP_008598170.1 and WP_008598171.1 and WP_008598172.1.
- H+ [periplasm] + Ammonium [periplasm] → H+ [cytosol] + Ammonium [cytosol]. Ammonia ireversible transport (periplasm), encoded by WP_008596605.1.
- Nitrate [cytosol] + H+ [extracellular space] → H+ [cytosol] + Nitrate [extracellular space]. Nitrate transport in via proton symport, no gene assigned.
- Phthiocerol dimycocerosate A (Mtb) [cytosol] → Phthiocerol dimycocerosate A (Mtb) [extracellular space]. Pdima translocase, no gene assigned.
- ATP [cytosol] + H2O [cytosol] + Phosphate [extracellular space] → ADP [cytosol] + H+ [cytosol] + 2 Phosphate [cytosol]. Phosphate transport via ABC system (EC 3.6.3.27), encoded by WP_008597043.1.
- 3 Sodium [extracellular space] + Phosphate [extracellular space] → 3 Sodium [cytosol] + Phosphate [cytosol]. Phosphate transport in/out via three Na+ symporter, encoded by WP_008593655.1.
- ATP [cytosol] + H2O [cytosol] + Putrescine [extracellular space] → ADP [cytosol] + H+ [cytosol] + Phosphate [cytosol] + Putrescine [cytosol]. Putrescine transport via ABC system (EC 3.6.3.31), encoded by (WP_008593736.1 and WP_008593738.1 and WP_008593740.1 and WP_008593742.1) or (WP_008595984.1 and WP_008597826.1 and WP_008597828.1 and WP_040677215.1).
- Putrescine [cytosol] + Agmatine [periplasm] ⇌ Agmatine [cytosol] + Putrescine [periplasm]. Agmatine/putrescine antiporter (periplasm), no gene assigned.
- ATP [cytosol] + H2O [cytosol] + D-Ribose [extracellular space] → ADP [cytosol] + H+ [cytosol] + Phosphate [cytosol] + D-Ribose [cytosol]. D-ribose transport via ABC system (EC 3.6.3.17), encoded by WP_008595755.1 and WP_008597761.1 and WP_008597762.1.
- ATP [cytosol] + H2O [cytosol] + L-Serine [periplasm] → ADP [cytosol] + H+ [cytosol] + Phosphate [cytosol] + L-Serine [cytosol]. L-serine transport via ABC system (periplasm), encoded by WP_008597133.1 and WP_008597134.1 and WP_008597135.1 and WP_008597136.1 and WP_008597138.1.
- H+ [extracellular space] + Sulfate [extracellular space] → H+ [cytosol] + Sulfate [cytosol]. Sulfate transport in via proton symport, encoded by WP_008596814.1 or WP_008598931.1.
- ATP [cytosol] + H2O [cytosol] + Spermidine [extracellular space] → ADP [cytosol] + H+ [cytosol] + Phosphate [cytosol] + Spermidine [cytosol]. Spermidine transport via ABC system (EC 3.6.3.31), encoded by WP_008595984.1 and WP_008597826.1 and WP_008597828.1 and WP_040677215.1.
- Sulfur [extracellular space] ⇌ Sulfur [cytosol]. Sulfur diffusion, spontaneous (no gene).
- ATP [cytosol] + H2O [cytosol] + Sucrose [periplasm] → ADP [cytosol] + H+ [cytosol] + Phosphate [cytosol] + Sucrose [cytosol]. Sucrose ABC transporter (periplasm), encoded by WP_008595755.1 and WP_008597699.1 and WP_008597700.1 and WP_008597701.1.
- ATP [cytosol] + H2O [cytosol] + Taurine [extracellular space] → ADP [cytosol] + H+ [cytosol] + Phosphate [cytosol] + Taurine [cytosol]. Taurine transport via ABC system (EC 3.6.3.36), encoded by WP_008593481.1 and WP_008598693.1 and WP_040676539.1.
- ATP [cytosol] + H2O [cytosol] + Thiamin [extracellular space] → ADP [cytosol] + H+ [cytosol] + Phosphate [cytosol] + Thiamin [cytosol]. Thiamine transport via ABC system, encoded by WP_008596842.1 and WP_008596844.1 and WP_008596845.1.
- ATP [cytosol] + H2O [cytosol] + Trehalose [extracellular space] → ADP [cytosol] + H+ [cytosol] + Phosphate [cytosol] + Trehalose [cytosol]. Trehalose  transport via ABC system, encoded by WP_008595755.1 and WP_008597761.1 and WP_008597762.1.
- ATP [cytosol] + H2O [cytosol] + L-Valine [extracellular space] → ADP [cytosol] + H+ [cytosol] + Phosphate [cytosol] + L-Valine [cytosol]. L-valine transport via ABC system, encoded by WP_008593120.1 and WP_008593122.1 and WP_008593124.1 and WP_008593127.1 and WP_040678145.1.
- ATP [cytosol] + H2O [cytosol] + D-Xylose [extracellular space] → ADP [cytosol] + H+ [cytosol] + Phosphate [cytosol] + D-Xylose [cytosol]. D-xylose transport via ABC system, encoded by WP_008595755.1 and WP_008597761.1 and WP_008597762.1.
- H+ [extracellular space] + D-Xylose [extracellular space] → H+ [cytosol] + D-Xylose [cytosol]. D-xylose transport in via proton symport, encoded by WP_008595933.1.